Protoheme biosynthesis in Paracoccus haematequi

Class: Porphyrin-containing compound metabolism. Proteins placed by automatic annotation (unreviewed entries).

Sub-pathway: protoheme from protoporphyrin-IX
Step 1 of 1: protoporphyrin ferrochelatase (EC 4.98.1.1); coproporphyrin ferrochelatase (EC 4.99.1.9). Genes: hemH (PARHAE_00600, A0A447IJ06)
  heme b + 2 H(+) = protoporphyrin IX + Fe(2+) [RHEA:22584]
  Fe-coproporphyrin III + 2 H(+) = coproporphyrin III + Fe(2+) [RHEA:49572]
